A KEGG organism pathway
Organism: Odobenus rosmarus divergens (Pacific walrus) (Eukaryotes > Animals > Mammals > Carnivora)
The steps and any description are KEGG's general ones. This genome's genes are matched to them by orthology.

Interactions and regulation (reference wiring, genes placed by orthology):
  HPSE/HPSE2 changes state to SDC1.
  SDC1 indirectly activates MAPK1/MAPK3 by phosphorylation.
  MAPK1/MAPK3 indirectly induces expression of MMP9, PLAU and PLAUR.
  MMP9 inhibits SDC1.
  ERBB2 activates GRB2.
  ERBB2 binds CD44.
  CD44 activates VAV2/VAV3/VAV1.
  CD44 binds Hyaluronic acid.
  VAV2/VAV3/VAV1 activates RAC1/101366544 [RAC1].
  GRB2 indirectly activates HRAS group (HRAS, KRAS, NRAS, RRAS, RRAS2, MRAS, 101367134 [HRAS]).
  HRAS group activates BRAF/RAF1/ARAF.
  BRAF/RAF1/ARAF activates MAP2K1/MAP2K2 by phosphorylation.
  MAP2K1/MAP2K2 activates MAPK1/MAPK3 by phosphorylation.
  SRC activates HCLS1/CTTN by phosphorylation.
  COL1A1/COL1A2/105757317 [COL1A] activates ITGA2/ITGB1.
  VTN activates ITGAV/ITGB3.
  VTN binds Heparan sulfate.
  Heparan sulfate binds ITGA2/ITGB1.
  SDC1 activates ITGAV/ITGB3.
  CD44 binds CDC42 and IQGAP1.
  IQGAP1 activates MAPK1/MAPK3.
  MAPK1/MAPK3 phosphorylates ELK1 and ESR1.
  ESR1 induces expression of CCND1.
  ELK1 induces expression of CCND1.
  CDC42 activates PAK1.
  PAK1 binds FLNA and TIAM1.
  TIAM1 activates RAC1/101366544 [RAC1].
  RAC1/101366544 [RAC1] acts indirectly on PAK1.
  The complex of CDC42 + IQGAP1 binds ACTB.
  FN1 binds Heparan sulfate.
  FN1 activates ITGAV/ITGB5.
  Binding domain for HGF in heparin/heparan sulfate binds HGF.
  HGF activates MET.
  MET activates GAB1 and GRB2.
  BRAF/RAF1/ARAF indirectly activates MAPK1/MAPK3 by phosphorylation.
  GAB1 activates PIK3CA group (PIK3CA, PIK3CB, PIK3CD, PIK3R1, PIK3R2, PIK3R3).
  PIK3CA group indirectly activates AKT2/AKT3/AKT1 by phosphorylation.
  CD44 activates TIAM1, ARHGEF1 and ARHGEF12.
  ARHGEF12 activates RHOA.
  RHOA activates PLCE1.
  PLCE1 acts indirectly on ITPR1/ITPR2/ITPR3.
  ITPR1/ITPR2/ITPR3 indirectly activates CAMK2G group (CAMK2G, CAMK2D, CAMK2A, CAMK2B).
  CAMK2G group phosphorylates FLNA.
  ARHGEF1 binds RHOA.
  RHOA binds ROCK1/ROCK2.
  ROCK1/ROCK2 acts indirectly on ANK2/ANK3/101377259 [ANK1].
  ROCK1/ROCK2 activates GAB1, SLC9A1 and PPP1CB group (PPP1CB, PPP1CA, PPP1CC, PPP1R12A, PPP1R12B, PPP1R12C) by phosphorylation.
  ANK2/ANK3/101377259 [ANK1] binds TIAM1.
  FN1 activates ITGA5/ITGB1 and SDC2.
  SDC2 activates EZR, RDX and MSN.
  EZR activates ACTB.
  MSN activates ACTB.
  RDX activates ACTB.
  SDC1 activates WNT1.
  WNT1 activates FZD2 group (FZD2, FZD3, FZD4, FZD8, FZD5, FZD6, FZD7, FZD1, FZD9, FZD10).
  FZD2 group indirectly activates CTNNB1.
  CD44 binds ANK2/ANK3/101377259 [ANK1].
  ANK2/ANK3/101377259 [ANK1] activates ITPR1/ITPR2/ITPR3.
  CD44 binds NANOG/101366870 [NANOG] and TWIST1/TWIST2.
  NANOG/101366870 [NANOG] binds the complex of DDX5 + DROSHA and STAT3.
  FN1 binds Binding domain for FGF2 in heparin/heparan sulfate.
  FN1 activates SDC4.
  Binding domain for FGF2 in heparin/heparan sulfate binds FGF2.
  FGF2 activates FGFR1.
  FGFR1 activates FRS2 and PLCG1/PLCG2.
  PLCG1/PLCG2 indirectly activates PRKCA/PRKCB/PRKCG.
  FRS2 indirectly activates the complex of GRB2 + PTPN11/101374328 [PTPN11].
  The complex of GRB2 + PTPN11/101374328 [PTPN11] activates SOS1/SOS2.
  SOS1/SOS2 activates HRAS group.
  HRAS group indirectly activates MAPK1/MAPK3 by phosphorylation.
  ITGA5/ITGB1 activates SRC.
  SRC activates PTK2.
  SDC4 activates PRKCA, NUDT16L1, PXN and PTK2.
  The complex of EGFR + CAV1/CAV2/CAV3 acts indirectly on CD63.
  Binding domain for FGF2 in heparin/heparan sulfate binds HBEGF.
  FGFR1 indirectly activates MAPK1/MAPK3 by phosphorylation.
  HBEGF activates EGFR.
  EGFR indirectly activates MAPK1/MAPK3 by phosphorylation.
  GPC1 activates HBEGF and FGF2.
  DCN binds IGF1, EGFR, the complex of TLR2/101367407 [TLR2] + TLR4, ERBB2/ERBB3/101371484 [ERBB4] and MET.
  DCN inhibits TGFB1.
  IGF1 binds IGF1R.
  IGF1R activates PIK3CA group by phosphorylation.
  PIK3CA group indirectly activates PDPK1.
  AKT2/AKT3/AKT1 indirectly activates MTOR.
  MTOR activates RPS6KB1/RPS6KB2 by phosphorylation.
  RPS6KB1/RPS6KB2 activates the complex of EIF4B + RPS6.
  PDPK1 indirectly activates RPS6KB1/RPS6KB2.
  EGFR indirectly activates CASP3 and MAPK1/MAPK3.
  MAPK1/MAPK3 indirectly induces expression of CDKN1A.
  ERBB2/ERBB3/101371484 [ERBB4] indirectly inhibits CTNNB1, MYC and HIF1A.
  MYC induces expression of TFAP4.
  TFAP4 inhibits CDKN1A.
  CTNNB1 induces expression of VEGFA.
  HIF1A induces expression of VEGFA.
  The complex of TLR2/101367407 [TLR2] + TLR4 indirectly induces expression of PDCD4, TNF and IL12B.
  MET binds CBL.
  CBL indirectly inhibits MYC, CTNNB1 and HIF1A.
  CBL indirectly induces expression of TIMP3 and THBS1.
  THBS1 inhibits MMP2 and MMP9.
  MMP2 inhibits VEGFA.
  VEGFA inhibits KDR.
  MMP9 inhibits VEGFA.
  TIMP3 inhibits MMP2 and MMP9.
  Heparan sulfate binds WNT1 group (WNT1, WNT2, WNT2B, WNT3, WNT3A, WNT4, WNT5B, WNT5A, WNT6, WNT7A, WNT7B, WNT8B, WNT8A, WNT9B, WNT9A, WNT10B, WNT10A, WNT11, WNT16).
  WNT1 group activates FZD2 group.
  GPC3 activates IGF2 and WNT1 group.
  IGF2 activates IGF1R.
  IGF1R indirectly activates MAPK1/MAPK3 by phosphorylation.
  SHH/IHH binds Heparan sulfate.
  SHH/IHH activates GPC3.
  SHH/IHH dissociates from PTCH1.
  PTCH1 binds SMO.
  LUM activates FASLG.
  LUM inhibits MDM2 and TGFB2.
  FASLG activates FAS.
  TGFB2 indirectly activates SMAD2 by phosphorylation.
  MDM2 inhibits TP53.
  HSPG2 activates ITGA2/ITGB1 and VEGFA.
  HSPG2 changes state to HSPG2.
  ITGA2/ITGB1 activates PTPN6 and PRKACB/PRKACA.
  PTPN6 inhibits KDR by dephosphorylation.
  PRKACB/PRKACA activates PTK2 by phosphorylation.
  PTK2 activates MAPK13 group (MAPK13, MAPK14, MAPK11, MAPK12).
  MAPK13 group activates HSPB2 by phosphorylation.
  VEGFA activates KDR.
  Heparan sulfate binds VEGFA.

Genes:
  WNT2 (101364222): protein Wnt-2 [K00182]
  WNT2B (101373643): protein Wnt-2b [K00182]
  WNT3 (101374826): proto-oncogene Wnt-3 [K00312]
  WNT3A (101381764): protein Wnt-3a [K00312]
  WNT4 (101365138): protein Wnt-4 isoform X1 [K00408]
  WNT5B (101364119): protein Wnt-5b [K00444]
  WNT5A (101378764): protein Wnt-5a isoform X1 [K00444]
  WNT6 (101374890): protein Wnt-6 [K00445]
  WNT7A (101381717): protein Wnt-7a [K00572]
  WNT7B (101386348): protein Wnt-7b isoform X1 [K00572]
  WNT8B (101365801): protein Wnt-8b [K00714]
  WNT8A (101370196): protein Wnt-8a [K00714]
  PIK3CA (101370689): phosphatidylinositol 4,5-bisphosphate 3-kinase catalytic subunit alpha isoform [K00922; EC 2.7.1.153]
  PIK3CB (101385241): phosphatidylinositol 4,5-bisphosphate 3-kinase catalytic subunit beta isoform isoform X1 [K00922; EC 2.7.1.153]
  PIK3CD (101385267): phosphatidylinositol 4,5-bisphosphate 3-kinase catalytic subunit delta isoform [K00922; EC 2.7.1.153]
  WNT9B (101375113): protein Wnt-9b [K01064]
  WNT9A (101377699): protein Wnt-9a [K01064]
  PLCG1 (101380728): 1-phosphatidylinositol 4,5-bisphosphate phosphodiesterase gamma-1 isoform X2 [K01116; EC 3.1.4.11]
  PLAU (101369444): urokinase-type plasminogen activator [K01348; EC 3.4.21.73]
  WNT10B (101370799): protein Wnt-10b [K01357]
  WNT10A (101375180): protein Wnt-10a [K01357]
  101362126: cathepsin L1 [K01365; EC 3.4.22.15]
  101364428: cathepsin L1-like [K01365; EC 3.4.22.15]
  101364724: cathepsin L1-like [K01365; EC 3.4.22.15]
  101382346: cathepsin L1-like [K01365; EC 3.4.22.15]
  WNT11 (101386420): protein Wnt-11 [K01384]
  MMP2 (101378425): 72 kDa type IV collagenase [K01398; EC 3.4.24.24]
  MMP9 (101380511): matrix metalloproteinase-9 [K01403; EC 3.4.24.35]
  WNT16 (101381671): protein Wnt-16 [K01558]
  CTNNB1 (101378737): catenin beta-1 isoform X1 [K02105]
  CASP3 (101371336): caspase-3 isoform X2 [K02187; EC 3.4.22.56]
  FZD2 (101368846): frizzled-2 [K02235]
  FZD3 (101377153): frizzled-3 [K02329]
  FZD4 (101374073): frizzled-4 [K02354]
  FZD8 (101364672): frizzled-8 [K02375]
  FZD5 (101381761): frizzled-5 [K02375]
  FZD6 (101378848): frizzled-6 isoform X1 [K02376]
  FZD7 (101381417): frizzled-7 [K02432]
  FZD1 (101383526): frizzled-1 [K02432]
  PIK3R1 (101370100): phosphatidylinositol 3-kinase regulatory subunit alpha isoform X1 [K02649]
  PIK3R2 (101371800): phosphatidylinositol 3-kinase regulatory subunit beta [K02649]
  PIK3R3 (101374787): phosphatidylinositol 3-kinase regulatory subunit gamma [K02649]
  PRKCA (101386060): protein kinase C alpha type [K02677; EC 2.7.11.13]
  101367134: GTPase HRas-like [K02833]
  HRAS (101372786): GTPase HRas isoform X1 [K02833]
  FZD9 (101368911): frizzled-9 [K02842]
  FZD10 (101371262): frizzled-10 [K02842]
  RPS6 (101377322): 40S ribosomal protein S6 isoform X1 [K02991]
  SOS1 (101369947): son of sevenless homolog 1 isoform X1 [K03099]
  SOS2 (101385114): son of sevenless homolog 2 isoform X1 [K03099]
  TNF (101368209): tumor necrosis factor [K03156]
  WNT1 (101370511): proto-oncogene Wnt-1 [K03209]
  EIF4B (101373572): eukaryotic translation initiation factor 4B isoform X1 [K03258]
  DROSHA (101381114): ribonuclease 3 isoform X1 [K03685; EC 3.1.26.3]
  PLAUR (101382176): urokinase plasminogen activator surface receptor isoform X1 [K03985]
  PRKACB (101367408): cAMP-dependent protein kinase catalytic subunit beta [K04345; EC 2.7.11.11]
  PRKACA (101383001): cAMP-dependent protein kinase catalytic subunit alpha isoform X1 [K04345; EC 2.7.11.11]
  EGFR (101386858): epidermal growth factor receptor isoform X2 [K04361; EC 2.7.10.1]
  FGFR1 (101364849): fibroblast growth factor receptor 1 [K04362; EC 2.7.10.1]
  GRB2 (101362094): growth factor receptor-bound protein 2 isoform X1 [K04364]
  BRAF (101377465): serine/threonine-protein kinase B-raf [K04365; EC 2.7.11.1]
  RAF1 (101372149): RAF proto-oncogene serine/threonine-protein kinase isoform X2 [K04366; EC 2.7.11.1]
  MAP2K1 (101365373): dual specificity mitogen-activated protein kinase kinase 1 isoform X1 [K04368; EC 2.7.12.2]
  MAP2K2 (101376586): dual specificity mitogen-activated protein kinase kinase 2 [K04369; EC 2.7.12.2]
  MAPK1 (101372573): mitogen-activated protein kinase 1 isoform X1 [K04371; EC 2.7.11.24]
  MAPK3 (101382213): mitogen-activated protein kinase 3 isoform X1 [K04371; EC 2.7.11.24]
  ELK1 (101373422): ETS domain-containing protein Elk-1 [K04375]
  MYC (101369253): myc proto-oncogene protein [K04377]
  FASLG (101381319): tumor necrosis factor ligand superfamily member 6 isoform X1 [K04389]
  FAS (101369551): tumor necrosis factor receptor superfamily member 6 [K04390]
  101366544: LOW QUALITY PROTEIN: ras-related C3 botulinum toxin substrate 1-like [K04392]
  RAC1 (101378519): ras-related C3 botulinum toxin substrate 1 isoform X1 [K04392]
  CDC42 (101364638): cell division control protein 42 homolog isoform X1 [K04393]
  PAK1 (101365642): serine/threonine-protein kinase PAK 1 [K04409; EC 2.7.11.1]
  FLNA (101380560): filamin-A [K04437]
  MAPK13 (101377143): mitogen-activated protein kinase 13 isoform X1 [K04441; EC 2.7.11.24]
  MAPK14 (101377430): mitogen-activated protein kinase 14 isoform X1 [K04441; EC 2.7.11.24]
  MAPK11 (101382259): mitogen-activated protein kinase 11 isoform X1 [K04441; EC 2.7.11.24]
  MAPK12 (101382558): mitogen-activated protein kinase 12 [K04441; EC 2.7.11.24]
  TP53 (101362427): cellular tumor antigen p53 [K04451]
  AKT2 (101374757): RAC-beta serine/threonine-protein kinase isoform X1 [K04456; EC 2.7.11.1]
  AKT3 (101382320): RAC-gamma serine/threonine-protein kinase isoform X1 [K04456; EC 2.7.11.1]
  AKT1 (101383166): RAC-alpha serine/threonine-protein kinase isoform X1 [K04456; EC 2.7.11.1]
  SMAD2 (101385419): mothers against decapentaplegic homolog 2 isoform X1 [K04500]
  CCND1 (101371532): G1/S-specific cyclin-D1 [K04503]
  RHOA (101383468): transforming protein RhoA isoform X1 [K04513]
  ROCK1 (101386230): rho-associated protein kinase 1 isoform X2 [K04514; EC 2.7.11.39]
  CAMK2G (101367567): calcium/calmodulin-dependent protein kinase type II subunit gamma isoform X2 [K04515; EC 2.7.11.17]
  CAMK2D (101375584): calcium/calmodulin-dependent protein kinase type II subunit delta [K04515; EC 2.7.11.17]
  CAMK2A (101375944): calcium/calmodulin-dependent protein kinase type II subunit alpha isoform X1 [K04515; EC 2.7.11.17]
  CAMK2B (101384300): calcium/calmodulin-dependent protein kinase type II subunit beta isoform X1 [K04515; EC 2.7.11.17]
  DCN (101363601): decorin [K04660]
  RPS6KB1 (101365998): ribosomal protein S6 kinase beta-1 isoform X1 [K04688; EC 2.7.11.1]
  RPS6KB2 (101381996): ribosomal protein S6 kinase beta-2 isoform X2 [K04688; EC 2.7.11.1]
  STAT3 (101373587): signal transducer and activator of transcription 3 isoform X1 [K04692]
  CBL (101377544): E3 ubiquitin-protein ligase CBL [K04707; EC 2.3.2.27]
  ITPR1 (101367743): inositol 1,4,5-trisphosphate receptor type 1 isoform X1 [K04958]
  ITPR2 (101377380): inositol 1,4,5-trisphosphate receptor type 2 [K04959]
  ITPR3 (101380808): inositol 1,4,5-trisphosphate receptor type 3 isoform X2 [K04960]
  ERBB2 (101364161): receptor tyrosine-protein kinase erbB-2 isoform X1 [K05083; EC 2.7.10.1]
  ERBB3 (101385903): receptor tyrosine-protein kinase erbB-3 [K05084; EC 2.7.10.1]
  101371484: receptor tyrosine-protein kinase erbB-4 [K05085; EC 2.7.10.1]
  IGF1R (101386211): insulin-like growth factor 1 receptor [K05087; EC 2.7.10.1]
  KDR (101371459): vascular endothelial growth factor receptor 2 [K05098; EC 2.7.10.1]
  MET (101365730): hepatocyte growth factor receptor [K05099; EC 2.7.10.1]
  IL12B (101372789): interleukin-12 subunit beta isoform X1 [K05425]
  VEGFA (101363442): vascular endothelial growth factor A [K05448]
  IGF1 (101386334): insulin-like growth factor I isoform X1 [K05459]
  HGF (101373766): hepatocyte growth factor isoform X1 [K05460]
  ACTB (101375328): actin, cytoplasmic 1 isoform X2 [K05692]
  PTPN6 (101374850): tyrosine-protein phosphatase non-receptor type 6 [K05697; EC 3.1.3.48]
  SRC (101368668): proto-oncogene tyrosine-protein kinase Src [K05704; EC 2.7.10.2]
  FN1 (101365197): fibronectin isoform X1 [K05717]
  ITGB1 (101385291): integrin beta-1 isoform X1 [K05719]
  PTK2 (101371010): focal adhesion kinase 1 isoform X1 [K05725; EC 2.7.10.2]
  VAV2 (101363849): guanine nucleotide exchange factor VAV2 isoform X1 [K05730]
  VAV3 (101366888): guanine nucleotide exchange factor VAV3 isoform X1 [K05730]
  VAV1 (101383637): proto-oncogene vav isoform X2 [K05730]
  TIAM1 (101365424): T-lymphoma invasion and metastasis-inducing protein 1 isoform X1 [K05731]
  SLC9A1 (101369980): sodium/hydrogen exchanger 1 [K05742]
  PXN (101369700): paxillin [K05760]
  RDX (101381942): radixin isoform X1 [K05762]
  MSN (101372959): moesin [K05763]
  PLCG2 (101378505): 1-phosphatidylinositol 4,5-bisphosphate phosphodiesterase gamma-2 [K05859; EC 3.1.4.11]
  PLCE1 (101367598): 1-phosphatidylinositol 4,5-bisphosphate phosphodiesterase epsilon-1 isoform X1 [K05860; EC 3.1.4.11]
  HCLS1 (101364041): hematopoietic lineage cell-specific protein [K06106]
  CTTN (101369175): src substrate cortactin [K06106]
  PTCH1 (101379447): protein patched homolog 1 isoform X1 [K06225]
  SMO (101381544): smoothened homolog [K06226]
  COL1A1 (101368204): collagen alpha-1(I) chain [K06236]
  COL1A2 (101374645): collagen alpha-2(I) chain [K06236]
  105757317: mucin-1-like [K06236]
  VTN (101384418): LOW QUALITY PROTEIN: vitronectin [K06251]
  HSPG2 (101366326): basement membrane-specific heparan sulfate proteoglycan core protein [K06255]
  CD44 (101370816): CD44 antigen [K06256]
  SDC1 (101374997): syndecan-1 [K06257]
  PPP1CB (101372346): serine/threonine-protein phosphatase PP1-beta catalytic subunit isoform X1 [K06269; EC 3.1.3.16]
  PPP1CA (101382867): serine/threonine-protein phosphatase PP1-alpha catalytic subunit isoform X1 [K06269; EC 3.1.3.16]
  PPP1CC (101386053): serine/threonine-protein phosphatase PP1-gamma catalytic subunit isoform X1 [K06269; EC 3.1.3.16]
  PPP1R12A (101384536): protein phosphatase 1 regulatory subunit 12A isoform X2 [K06270]
  PDPK1 (101378353): 3-phosphoinositide-dependent protein kinase 1 isoform X1 [K06276; EC 2.7.11.1]
  CAV1 (101366038): caveolin-1 isoform X1 [K06278]
  ITGA2 (101375601): integrin alpha-2 [K06481]
  ITGA5 (101380023): integrin alpha-5 [K06484]
  ITGAV (101368762): integrin alpha-V isoform X1 [K06487]
  ITGB3 (101369957): integrin beta-3 [K06493]
  CD63 (101379139): CD63 antigen isoform X2 [K06497]
  ITGB5 (101376952): integrin beta-5 [K06588]
  CDKN1A (101375107): cyclin-dependent kinase inhibitor 1 [K06625]
  MDM2 (101385402): E3 ubiquitin-protein ligase Mdm2 isoform X1 [K06643; EC 2.3.2.27]
  MTOR (101363844): LOW QUALITY PROTEIN: serine/threonine-protein kinase mTOR [K07203; EC 2.7.11.1]
  PTPN11 (101368461): tyrosine-protein phosphatase non-receptor type 11 [K07293; EC 3.1.3.48]
  101374328: tyrosine-protein phosphatase non-receptor type 11-like [K07293; EC 3.1.3.48]
  ARHGEF12 (101372821): rho guanine nucleotide exchange factor 12 [K07532]
  KRAS (101370458): GTPase KRas isoform X2 [K07827]
  NRAS (101363525): GTPase NRas [K07828]
  RRAS (101385933): ras-related protein R-Ras [K07829]
  RRAS2 (101370485): ras-related protein R-Ras2 isoform X1 [K07830]
  MRAS (101362579): ras-related protein M-Ras [K07831]
  HPSE (101371822): heparanase isoform X1 [K07964; EC 3.2.1.166]
  HPSE2 (101379881): inactive heparanase-2 [K07965; EC 3.2.1.-]
  EZR (101383755): ezrin isoform X1 [K08007]
  GPC1 (101385546): glypican 1 [K08107]
  GPC3 (101363910): glypican 3 [K08109]
  LUM (101364068): lumican [K08122]
  HIF1A (101374637): hypoxia-inducible factor 1-alpha isoform X1 [K08268]
  HBEGF (101380289): heparin-binding EGF-like growth factor [K08523]
  ESR1 (101376152): estrogen receptor isoform X2 [K08550]
  ARAF (101372839): serine/threonine-protein kinase A-Raf [K08845; EC 2.7.11.1]
  TWIST1 (101367031): twist-related protein 1 [K09069]
  TWIST2 (101367191): twist-related protein 2 [K09069]
  TFAP4 (101366788): transcription factor AP-4 [K09108]
  ANK2 (101370723): ankyrin-2 isoform X1 [K09255]
  ANK3 (101366976): ankyrin-3 isoform X1 [K09259]
  HOXD10 (101377140): homeobox protein Hox-D10 [K09295]
  HSPB2 (101365156): heat shock protein beta-2 [K09543]
  GAB1 (101380995): GRB2-associated-binding protein 1 [K09593]
  TLR2 (101363280): toll-like receptor 2 [K10159]
  101367407: uncharacterized protein LOC101367407 [K10159]
  TLR4 (101371071): toll-like receptor 4 [K10160]
  101366870: LOW QUALITY PROTEIN: homeobox protein NANOG-like [K10164]
  NANOG (101378872): homeobox protein NANOG [K10164]
  101377259: ankyrin-1 [K10380]
  SHH (101374415): sonic hedgehog protein [K11988]
  IHH (101376336): indian hedgehog protein [K11989]
  PPP1R12B (101369772): protein phosphatase 1 regulatory subunit 12B isoform X3 [K12329]
  ARHGEF1 (101377895): rho guanine nucleotide exchange factor 1 [K12330]
  FRS2 (101363142): fibroblast growth factor receptor substrate 2 [K12461]
  DDX5 (101369034): probable ATP-dependent RNA helicase DDX5 isoform X1 [K12823; EC 5.6.2.7]
  CAV2 (101366509): caveolin-2 [K12958]
  CAV3 (101367308): caveolin-3 [K12959]
  TGFB1 (101385166): transforming growth factor beta-1 [K13375]
  TGFB2 (101380860): transforming growth factor beta-2 isoform X1 [K13376]
  IGF2 (101384061): LOW QUALITY PROTEIN: insulin-like growth factor II [K13769]
  SDC2 (101378703): syndecan-2 [K16336]
  SDC4 (101385158): syndecan-4 [K16338]
  IQGAP1 (101369803): ras GTPase-activating-like protein IQGAP1 [K16848]
  THBS1 (101376329): thrombospondin-1 isoform X1 [K16857]
  PDCD4 (101376089): programmed cell death protein 4 [K16865]
  TIMP3 (101384202): metalloproteinase inhibitor 3 isoform X1 [K16866]
  NUDT16L1 (101367553): NUDT16-like protein 1 [K16867]
  ROCK2 (101372971): rho-associated protein kinase 2 [K17388; EC 2.7.11.39]
  PPP1R12C (101384064): protein phosphatase 1 regulatory subunit 12C isoform X1 [K17457]
  FGF2 (101369428): LOW QUALITY PROTEIN: fibroblast growth factor 2 [K18497]
  PRKCB (101380879): protein kinase C beta type isoform X1 [K19662; EC 2.7.11.13]
  PRKCG (101363254): protein kinase C gamma type isoform X1 [K19663; EC 2.7.11.13]

Name of this pathway: Proteoglycans in cancer - Odobenus rosmarus divergens (Pacific walrus)
KEGG pathway oro05205
Class: Human Diseases > Cancer: overview

Many proteoglycans (PGs) in the tumor microenvironment have been shown to be key macromolecules that contribute to biology of various types of cancer including proliferation, adhesion, angiogenesis and metastasis, affecting tumor progress. The four main types of proteoglycans include hyaluronan (HA), which does not occur as a PG but in free form, heparan sulfate proteoglycans (HSPGs), chondroitin sulfate proteoglycans (CSPGs), dematan sulfate proteoglycans (DSPG) and keratan sulfate proteoglycans (KSPGs). Among these proteoglycans such as HA, acting with CD44, promotes tumor cell growth and migration, whereas other proteoglycans such as syndecans (-1~-4), glypican (-1, -3) and perlecan may interact with growth factors, cytokines, morphogens and enzymes through HS chains, also leading to tumor growth and invasion. In contrast, some of the small leucine-rich proteolgycans, such as decorin and lumican, can function as tumor repressors, and modulate the signaling pathways by the interaction of their core proteins and multiple receptors.
